Organism: Zymoseptoria brevis. Proteins placed by automatic annotation (unreviewed entries).

Sub-pathway: xanthine from guanine
Step 1 of 1: guanine deaminase (EC 3.5.4.3). Genes: TI39_contig379g00007 (A0A0F4GPL9)
  guanine + H2O + H(+) = xanthine + NH4(+) [RHEA:14665]

Pathway: guanine degradation (purine metabolism) in Zymoseptoria brevis.
